Organism: Secale cereale
Source: MapMan bin assignment (PLAZA 5.0)

Genes assigned to this bin (2):
- GWHGASIY002456
- GWHGASIY020690

MapMan bin: Solute transport > carrier-mediated transport > glycerate:glycolate transporter (PLGG1)
Identifier: 24.2.18
Parent bin: Solute transport > carrier-mediated transport
